Regulon: DREB2C targets
Species: Arabidopsis thaliana
Database: PlantRegMap
Transcription factor gene: AT2G40340

Targets with a motif in open or footprinted chromatin (1392):
SDN2, AT2G28920, AT5G05510, CDPK19, PLS, PP2-A12, AT5G40520, AT4G33467, AT1G08210, AT1G77040, FCLY, AT1G16445, AT5G15880, PHT3;1, AT5G44300, AT2G40460, NHL8, AZG2, SUT2, LHCA4, LACS9, AT3G02010, COQ3, SNM1, AT5G55970,
EXO70H7, AT4G00895, AT1G21680, AE7, IDD5, PPR336, AT2G15320, CP5, AMK2, LCD1, LBD29, AT5G20885, PMP, AT1G51650, AT3G61825, AT1G10330, AT2G31981, TERT, RR14, AT1G27420, AT1G20420, NPX1, AT4G03405, AT1G19430, BGAL8,
PRMT3, AT4G10740, AT5G13760, AT1G20300, CBL3, AT1G22320, GLB1, AT1G65070, AT1G52550, DRT100, AT3G62710, AT3G44010, CID8, AT5G56745, PAS2, AT5G14730, AT5G06330, DRM2, AT-HF, AT5G18920, AT2G27480, AT1G23970, AT4G26480, SRFR1, PRA1.A2,
GCP1, AT2G05220, AT3G48460, AN, AT3G10680, AT3G22100, AT1G03940, AT4G12010, AT1G48230, APG10, CYC3B, AT4G11930, MYB77, AT3G25430, AT3G03150, bHLH11, DiT1, AT5G53310, ATE2, AT1G20480, AT3G04850, AT2G43030, PHYD, AT5G52070, TRX3,
AT1G61880, TTA2, STY17, AT1G15045, AT4G39240, RABB1C, AT5G28500, AT1G70640, PIP2A, AT4G35985, AT3G62200, AT5G23535, NIG, AT2G01820, AT3G06470, AT1G09110, ATMAK3, MSR1, CRF1, AT5G06280, AT4G26555, AT4G17560, UDG4, IRE1A, ERF-1,
PAP15, AT5G61412, AT4G21300, TIM23-1, APK2B, AT3G04040, emb2386, PMSR1, AT3G02390, AT3G47850, GATA27, AT4G19380, AT2G44255, AT2G46910, GSTU13, SBI1, AT5G06120, NOXY2, AT2G23348, AT1G76590, AT3G52285, ENA, AT5G14140, EC1.5, AT3G63390,
AT5G40640, RDUF2, AT3G62950, AT2G44670, AT3G07565, AT5G57345, AT2G42670, ROS3, IDH-III, AT5G44450, AT3G24530, AT3G11460, AT4G14190, ICME-LIKE2, ACX2, ftsh9, FLA1, AT5G15948, AT3G61260, AT5G15950, AT1G20270, AT3G43431, PUR ALPHA-1, DHDPS1, AT5G04440,
AT3G12260, SC35, AT4G08960, AT4G26542, UBC2, AT4G05460, AT3G11640, AT3G56590, AT4G10750, UNE2, AT1G14345, CAND1, TPR3, ANT1, TAF12, AT5G40500, AT4G14390, AT1G48640, SERAT3;2, AT2G33840, PME44, CAT5, CASP4, AT1G15830, AT5G52180,
AT3G23690, NAP7, AT1G48580, AT1G19485, AT5G58412, AT3G13670, AAE14, AT2G42650, AT2G36690, TMKL1, BIA1, AT3G55600, AT5G66120, TRZ3, AT1G52510, AT1G72810, AT3G49100, RTV1, AT2G25740, AT2G37320, AT5G61120, AT5G37350, AT3G55160, BAG6, AT5G19151,
AT3G60490, PP2-B1, AT5G16220, AT1G27000, AT4G39360, AT1G06840, GSL8, CYCD3;3, AT1G30890, AT5G48200, AT5G55220, FAP1, GAT1_2.1, FLS1, PRA1.F4, AT3G20270, AT2G33140, AT3G11591, AT5G58480, AT1G18460, AT3G12502, AT3G05570, AT5G64430, AT4G18460, AT4G34180,
AT1G67792, AT3G06480, AT3G11100, AT2G39865, PDE320, AT1G05860, AT1G60525, AT4G08455, AT1G71850, AT4G25680, SEN1, AT1G20180, CYP72A11, PFK2, AT5G49040, THO5, AT5G47660, FLA18, AT2G17030, AAE13, AT3G04160, AT4G18740, LBD1, AT2G40760, AT3G30380,
AT3G62900, AT3G24860, AT5G63290, GLY2, RPS4, AT2G46662, FRI, AUG2, AT3G20930, AT1G49170, AT3G11110, AT2G45670, AT2G01250, AT1G47570, AT3G08600, GH9B18, TIM44-1, PDIL5-1, CSDP1, MEE12, AT1G20580, FBR12, EDA10, EBS1, RHB1A,
VPS15, AT2G47115, eEF-1Bb1, RAN3, AT3G17640, AT2G37310, AT2G36930, AT5G48835, AT3G17620, DEAR2, PERK14, AT3G18840, AT3G55780, AT3G17626, AT3G05220, AT2G02510, BIOF, AT2G01480, PEX13, AT2G43140, AT5G18200, AT5G10700, AT5G48980, AT2G23321, AT1G33415,
AT1G05280, AT3G26890, EMB3143, AT5G26330, UKL3, AT2G13550, EULS3, GIP1, EMB3101, AT5G05985, AT2G44660, AT3G61550, PFD3, AT1G44920, IMS1, LPA1, AT5G50230, AT1G20550, AT5G09655, AT1G36730, JAZ4, AT3G57740, AT3G52130, emb2737, RUS2,
AT1G05136, AT4G01400, AT3G13440, AT1G36732, NAGK, AT5G16860, SMO1-2, AT4G01883, AT4G20300, AT1G03290, GALT1, AT4G30150, NOV, AT1G07830, LHB1B1, AT5G39240, AT3G45820, DAA1, MAKR1, AT1G18560, KRP6, PR4, AT3G51720, RAD54, MED22B,
NLA, INO80, LTO1, AT4G26095, AT5G59740, PRA1.E, AT2G40480, AT2G02410, AT3G47610, WRKY19, AT3G46750, AT4G31520, AT1G20290, AT2G36854, AT2G36916, AT3G09630, RANGAP1, AT2G27505, AT4G20030, AT2G37035, NRT1.5, CDS5, AT3G13980, AT3G12970, CID9,
UGT71C3, NRAMP1, AT2G22530, AT4G23103, CIPK7, emb1427, PAB4, KCS4, AT3G24506, AT5G63940, GAE1, AT5G08340, ELF5A-1, AT5G06360, NDB2, RBP47B, AT3G61750, AT3G02650, AT1G06900, AT1G72510, AT4G27852, AT5G15190, FHIT, AT3G13650, PHT4;5,
AT2G41178, emb2734, AT5G62840, AT5G51110, AIRP2, ATRAD17, AT3G05858, AT5G65575, FRS5, CNGC18, CLPX, AT3G02760, LHCB2.1, AT5G07890, AT5G51740, AT1G07119, AT4G27050, AT1G02870, XDH2, AT2G02440, AT3G13500, AT1G11540, AT4G34090, PRA7, CPB,
AT3G18230, EMB2762, MEF19, AT2G01710, AT3G52742, EMB2757, J2, CSP3, AT2G33400, AT5G39410, MGT7, DUF4, CSLD3, BGLU46, MAML-4, EXPB3, PyrD, AT5G01710, CINV1, AT3G01060, SPPL1, AT5G45360, AT1G05720, SNRK2.5, AT2G18400,
AT5G16286, MES11, AT3G04350, AMT1;1, FMN/FHY, NIR1, AT5G60760, HVA22H, AT1G02890, AT2G45520, HBT, AT3G61010, AT3G23020, AT5G07960, AT1G51370, IAA10, AT3G01705, AT4G00893, HB20, MYBR1, AT5G65615, VSR5, CWLP, AT1G02405, AT5G59070,
G3Pp4, AT5G09840, ACS4, AT1G70590, RIN1, AT1G44770, AT2G21720, AT5G65120, AT5G38990, AT2G32090, SAR1, AT5G61170, NRAMP6, GlcNAc1pUT1, EBS5, DI21, AT5G19900, LWD2, ABO5, AT5G42770, AT2G30530, AT5G22320, CRR3, RLP51, ELF7,
U6acat, SRF6, AT3G07620, G6PD5, EIP9, AT1G14990, UREF, DET1, AT2G46420, CYP96A12, AT3G19740, AT1G06002, SUVH3, CYP86A4, AT5G53330, ELC, AT1G62970, FLD, AT4G23930, AT1G13910, AQI, PUB22, AT3G06105, AT3G09410, CRK24,
AT5G54530, VAT1, AT1G22200, AT2G39975, AT3G06180, AT3G59068, AT3G50337, NF-YC1, AT4G33920, ALIS5, AT1G02150, AT1G52170, SAD2, AT4G12432, AT5G06350, AT4G25885, AT1G64618, AT5G57890, AT1G02960, AT1G06630, CRY2, AT5G41170, AT5G50360, AT2G20820, SNL6,
AT1G78265, AT2G43210, AT2G18410, TOP3A, EMB1075, AT5G65445, VTE5, AT3G22250, AT1G33290, AT5G11650, SNX2b, AT3G06520, AT4G30990, AT1G28500, NAC014, AT2G35859, AT2G28200, AT2G30362, AT5G42950, AT5G63010, AT1G28530, AT1G24050, AT5G11760, TOC75-III, AT2G41760,
AT1G24350, MYB120, cpHsc70-1, AT5G62290, AT1G73940, OTLD1, AT2G35155, AT5G06410, ENO1, PAP2, CYCA3;2, GLP5, AT3G62810, AT3G22980, AT5G04480, SOB5, AT5G19300, TT5, AT5G63480, ATAF1, AT2G17020, AT1G16430, AT1G20460, AT2G43690, AT2G42240,
AT2G31610, AT5G62580, PHR1, ISPF, AT5G42203, AT1G27200, AT3G57570, AT1G60080, AT3G48490, AT5G59060, AT1G02410, AT5G17900, AT5G53990, FOLB1, AT4G35295, FES1, AT3G25910, CRT1, AT1G18680, CYC1BAT, AT5G41265, BAM7, AT5G40400, AT3G63400, RCY1,
MORF6, DIR6, AT5G65540, AT3G54000, AT5G08420, AT1G08910, AT1G10320, AT4G22290, AT1G22610, AT5G14080, AT4G28020, ZFP4, AT5G48490, AT1G73530, RIBA3, MHX, AT1G09421, FBA7, AT1G71430, AT5G06560, ASA1, AT3G12835, AT2G42230, AT1G51580, AT3G12130,
AGL26, AT4G31530, MTM1, AT3G03680, AT3G13223, AT1G60380, AT4G13505, AT3G56120, SOS5, CYCP1;1, RPL24, AT4G38280, AT2G04230, AT5G11480, PEX11E, AT4G15830, AT2G45860, AT1G48560, AT1G21000, AT4G14905, LHCB6, LHCB4.2, AT3G28720, ANTR2, EML3,
BTF3, AT5G10710, RECQL2, AT4G17760, AT2G35795, AGP17, LTA3, RPT5B, MYB94, AT5G49500, TAF15b, YLMG2, AT3G29310, AT1G02180, NPR1, STN8, ATL43, AT3G44430, MIR775, AT3G42150, ARLA1C, AT2G03240, AT1G48200, AT1G53780, ADT2,
AT2G44730, AT3G24840, AT5G27730, AT5G02220, AT4G17180, OTP43, EDA9, AT1G80280, LSF1, AT3G45830, AT4G39404, AT3G04780, AT5G67411, COI1, AT1G17520, ISPD, AT3G24190, TPPF, AT2G26030, AT5G18790, AT1G44960, AT1G74370, TY1, AT1G61770, AT4G14920,
AT3G50860, RDUF1, AT3G46658, AT2G25520, ATSUV3, AGP18, POM1, AT3G45040, AT3G59640, IDD2, DPMS1, emb2411, AT3G04590, AT5G59840, ERO2, SETH3, AT1G15260, HUB2, RBL2, AT2G01870, AT4G13500, SPR1, AT5G53340, AT2G27310, AT3G50230,
AT1G56130, AT1G56190, POR C, IAA12, AT1G49610, AT4G16105, AT3G29305, AT1G04420, AT5G08500, AT2G33180, CKB3, SECE1, AT5G04047, AT2G25800, GLN1.3, AT2G44735, IAA19, FPS1, SYP21, AT4G33960, NPR3, AT3G11250, AT1G62421, AT1G73710, NIMIN-3,
AT4G37380, AT3G45050, AT3G07030, AT5G65400, AT1G01725, ATSIK, AT5G14050, AT5G60963, 2-Cys Prx B, FBA4, AT2G34970, GSTF10, AT1G14640, AT2G26110, XXT4, AT2G43370, ADC1, MLH1, AT5G14850, AKR2, AT5G56530, CXIP4, AT5G52010, SHS1, AT3G18870,
AT2G01300, CPR5, LFR, AT5G58530, AT1G55820, NF-YC11, PUX5, CALS1, AT5G24450, ACP4, AT1G11220, ASG3, DOT4, AT3G15251, AT2G03667, AT5G09830, ABCI17, UBA 2, AT1G54460, AT2G31740, AT1G55625, AT5G45020, FER3, SEC8, HCA2,
AT1G71210, AT3G26630, AT4G38660, AT2G35460, HEN2, AT4G33400, AT2G35040, ABCI20, AT5G18850, AT2G35220, MHK, AT5G02280, AT5G39020, AT4G22120, FtsHi1, AT5G53800, EIF4B2, SLG1, AT2G05920, AT4G34910, AT1G01940, UBP17, AT3G63480, AT5G61880, TEX1,
AT3G19970, AT3G24150, AT4G24610, AT5G42785, PKP-BETA1, Fes1C, UKL4, AT2G37480, ELO3, AT5G06190, AT1G79060, AT3G29330, AT5G55580, NBP35, AT2G01060, AT4G14805, Cand6, UBC10, RPS10B, AT5G02815, AT5G10950, AT4G27100, AT2G29770, AT4G14840, AT5G42440,
TIFY10B, DRM3, AT5G49100, AT2G32200, ACT8, AT5G19960, AT5G67170, WLIM2b, cpHsc70-2, PD1, AT5G58490, AT4G27870, IDH-V, AT1G04910, PRORP2, AT5G22340, ACT11, PWP2, LGT9, PAP8, AT4G19130, ATS1, CLE40, HAM2, AT1G74630,
AT1G71420, ORC1A, DRB4, VRN1, AT3G57490, G3Pp1, AT1G79075, HCEF1, CESA2, AT3G06150, AT3G57440, PP2-A7, EMB2421, TOPP3, AT4G26225, ELF4, ARC3, SEC15B, c-NAD-MDH1, AT5G54240, AT5G17370, NUC, AT1G27750, RLP16, SDG20,
AT5G44090, AT5G46030, AT3G13700, AT2G19920, AT5G53070, AT2G26920, FER4, IRX14, AT5G63000, GDPD5, AT5G62060, FEI1, AT5G41860, WRKY25, ATML1, AT2G45060, AT1G79260, TTG1, PTP1, AT5G05600, AT4G01570, AT1G73550, AT1G23220, AT1G08710, AT2G36300,
AT5G19050, AT1G15250, AT5G05250, AT3G19560, EXO84B, AT5G64730, STV1, AT5G37340, AT3G14595, AT1G69070, AT1G26270, AT1G11640, AT4G26230, AT1G74060, AT5G64572, SUC2, AT2G23390, AT2G04235, AT1G26470, PRR9, AT1G05562, AT5G02950, AT5G40530, AT5G11490, AT1G10720,
AT4G27660, AT1G72570, AT1G12800, AT5G41940, AT5G18800, CSLG1, ERCC1, SIP3, AT5G27390, AT1G11710, AT4G18465, AT1G77480, GAUT4, AT5G45580, AT4G17085, TRFL1, AT1G55630, AT5G47030, AT5G65260, AT5G09540, AT5G59732, AT5G05520, ASG4, AT4G15520, AT5G08415,
Tic20-I, AT2G37580, NIT3, NIP7;1, AT5G59600, AT5G40590, AT1G48280, AT3G14920, AT1G02190, AT2G43340, AT2G35050, AT3G06600, AT1G77060, GOX1, ADF6, AT4G02820, AT1G72190, AT1G21770, AT1G62422, SPX4, TIM, AT1G51310, AT5G03100, AT3G50140, AT5G59140,
FLA20, AT3G23750, AT5G07135, AT1G28815, TTN5, AT5G38212, AT2G36510, AT4G01880, MAP65-1, AT3G62620, AT2G17975, NF-YB2, SK20, ARFC1, HSL1, sks17, RPL4, PGSIP2, AT5G01910, ALPHA-VPE, PNM1, AT5G08110, AT3G55050, OCT4, CDSP32,
AT1G75810, AT5G08540, AT4G29700, AT4G24330, AT1G12180, AT1G02110, AT4G29870, MMZ2, XXT5, TRFL7, AT1G64583, AT4G24590, KMS2, scpl50, AT1G27090, AT1G53080, AT1G08845, FIO1, AT3G52860, AT5G41670, AT1G43245, GTE6, PPa4, AT5G41270, AT3G05250,
OEP7, AT3G21295, AT5G03890, AT5G48730, ARL1, LCL1, AT4G01897, AT4G33660, AT1G19290, AT3G03100, AT3G11450, AT2G46150, DRB2, AT2G20920, AT5G01849, AT4G19150, AT5G19150, AT2G36430, AT1G21350, AT2G37478, AT1G19450, AT4G23330, AT1G44780, AT1G24040, LACS6,
RRS1, TCP11, PDV2, AT4G24025, PEP, IAA13, AT5G52380, GYRB1, PUB23, EIF3E, AT2G03660, AT5G01175, AT5G48830, ENODL7, AT5G01940, PDE331, AT3G61790, AT5G63300, AT2G46160, AT2G34380, AT5G16420, ASN3, FHY1, FSD3, AT2G47660,
AT2G37110, EXPA7, AT1G16000, AT5G42110, AT1G11230, CIPK4, AT4G14145, LON4, AT3G58660, MIR848, ATL63, AtSPO22, BPM4, AT3G06410, AT1G16850, PTM, PIA1, AT5G62950, LEJ1, AT5G27970, ARP6, AT1G05350, AT3G18350, AT5G56140, AT2G30560,
AT2G44820, AT1G15420, AT5G28262, AT2G37470, MEE50, IAA7, MEF29, AT3G13277, AT1G72890, AT1G49380, PUX4, AT1G31410, AT3G08840, PGLP2, MIR864, AT1G19400, AT3G47840, PDCB5, AT2G45260, FUS5, CPSUFE, AT3G15260, AT5G66860, ATIM, AT5G02480,
AT5G04050, AT1G73885, SINAT2, AT5G57565, AT1G80890, RS31a, CLPB4, RABC2A, AT4G27090, ARR7, AT4G08580, AT3G25805, AT2G41770, APS4, AT5G65207, CA1, AT4G11300, AT5G57710, AT5G18140, FIP2, AT3G16280, AT1G72130, AT2G20605, AT2G01070, AFH1,
BIO2, AT1G20515, UCNL, AT5G03905, WRKY15, AT5G15870, AT5G66050, NDL1, VIK, UGD2, AT1G72200, AT1G28940, EYE, AT3G61320, AT1G04945, AT2G47890, AT5G24880, AT3G07300, CSD2, AT1G69050, CXE13, HDA08, ABA1, AT3G56300, CFM2,
RAP2.7, RPS28, AT1G14810, AT5G24879, AT3G05000, ULT1, AT5G19120, AT3G20260, OXA1, AT5G02460, AT1G79080, AT1G53785, LSP1, AT5G50420, TO2, AT1G32690, AT1G07990, AT4G32350, FLA15, AT5G66540, AT1G76728, GEM, APG7, AHL22, AT3G52960,
AT1G26160, PAL1, AT5G58410, AT5G26280, ATXR6, AT5G24340, AT5G53850, OEP6, AT1G56180, AT1G09230, ATZW10, AT3G18950, AT2G28790, NHX6, AT3G02080, AT1G07820, NADP-ME2, AT3G04732, MSR2, AT5G35100, AT3G48020, AT2G40010, AT2G46230, AT4G12005, AT3G25660,
NF-YB11, AT2G31940, AT1G48950, AT3G16350, AT1G48210, AT3G12760, p24beta2, AT2G04540, NFXL2, AT2G27340, AT1G69300, AT2G20870, AT4G13450, 4CL1, AT3G58110, AT3G06780, AT1G01840, AT2G31018, RIN4, AT1G01448, AT1G28540, GT2, HSFA3, AT3G61080, AT3G25160,
AT4G36050, AT5G19025, KCS14, AT5G06890, AT1G29240, AT3G58140, CKA3, CER9, AT4G12710, AT2G27330, CDPK6, ALC, PIMT2, MCM8, TLP11, AT1G79290, COR413IM1, AT5G13030, AT4G39600, AT5G41020, AT4G13720, AT3G57785, AT1G66250, GolS2, AT1G25275,
AT2G31600, AT5G07152, AT2G29679, AXS1, STK, AT3G51980, ATMRK1, AT2G36240, PUT5, PFK6, ALG10, AT3G19630, ATSLY1, AT1G48550, AT1G75640, AT2G23070, HVA22K, AT1G71490, AT1G60505, AT3G13275, AT1G71350, AT5G41612, AT4G14900, ORP1A, SUB1,
AT5G60000, AT1G33330, MEF14, ATR1, AT5G04885, AT1G20410, SK21, AT5G42470, AT1G26761, AT1G50440, AT1G03610, AT5G59530, GALS1, TRM17, AT5G01712, AT1G01930, AT2G42720
